A KEGG organism pathway
Organism: Globicatella sanguinis (Prokaryotes > Bacteria > Bacilli > Globicatella)
Derived from the reference map by orthology, which does not show that the pathway is active here.
Only part of this genome's gene assignments is listed here.

Reaction sequence 1 (genes listed for only part of it):
1. L-Glutamate => L-Glutamyl 5-phosphate. ATP + L-Glutamate <=> ADP + L-Glutamyl 5-phosphate (R00239, EC 2.7.2.11). Catalysed by glutamate 5-kinase: proB (CYJ72_003795).
2. L-Glutamyl 5-phosphate => L-Glutamate 5-semialdehyde. Reaction R03313.
3. L-Glutamate 5-semialdehyde <=> (S)-1-Pyrroline-5-carboxylate. L-Glutamate 5-semialdehyde <=> (S)-1-Pyrroline-5-carboxylate + H2O (R03314). Non-enzymatic.
4. (S)-1-Pyrroline-5-carboxylate <=> L-Proline. L-Proline + NADP+ <=> (S)-1-Pyrroline-5-carboxylate + NADPH + H+ (R01251, EC 1.5.1.2). Catalysed by pyrroline-5-carboxylate reductase: proC (CYJ72_010550).

Reaction sequence 2 (genes listed for only part of it):
1. L-Arginine => Agmatine. Reaction R00566.
2. Agmatine => Putrescine. Agmatine + H2O <=> Putrescine + Urea (R01157, EC 3.5.3.11). Catalysed by agmatinase: speB (CYJ72_003160).
3. New starting compound: S-Adenosyl-L-methionine => S-Adenosylmethioninamine. Reaction R00178.
4. S-Adenosylmethioninamine + Putrescine => Spermidine. S-Adenosylmethioninamine + Putrescine <=> 5'-Methylthioadenosine + Spermidine (R01920, EC 2.5.1.16). Catalysed by spermidine synthase: speE (CYJ72_003165).

Further reactions:
- (S)-1-Pyrroline-5-carboxylate <=> L-Proline. L-Proline + NAD+ <=> (S)-1-Pyrroline-5-carboxylate + NADH + H+ (R01248, EC 1.5.1.2). Catalysed by pyrroline-5-carboxylate reductase: proC.
- N1-[(S)-3-amino-3-carboxypropyl]agmatine => N1-(3-Aminopropyl)agmatine. N1-[(S)-3-amino-3-carboxypropyl]agmatine <=> N1-(3-Aminopropyl)agmatine + CO2 (R13284, EC 4.1.1.127). Catalysed by carboxyaminopropylagmatine decarboxylase: nspC (CYJ72_003150).
- Creatinine => N-Methylhydantoin. Creatinine + H2O <=> N-Methylhydantoin + Ammonia (R02922, EC 3.5.4.21). Catalysed by cytosine/creatinine deaminase: codA (CYJ72_009140).
- L-1-Pyrroline-3-hydroxy-5-carboxylate => Hydroxyproline. Hydroxyproline + NAD+ <=> L-1-Pyrroline-3-hydroxy-5-carboxylate + NADH + H+ (R03291, EC 1.5.1.2). Catalysed by pyrroline-5-carboxylate reductase: proC.
- L-1-Pyrroline-3-hydroxy-5-carboxylate => Hydroxyproline. Hydroxyproline + NADP+ <=> L-1-Pyrroline-3-hydroxy-5-carboxylate + NADPH + H+ (R03293, EC 1.5.1.2). Catalysed by pyrroline-5-carboxylate reductase: proC.
- Peptide => L-Proline. Peptide + H2O <=> L-Proline + Peptide (R00135, EC 3.4.11.5). Catalysed by proline iminopeptidase: pip (CYJ72_000930).

Name of this pathway: Arginine and proline metabolism - Globicatella sanguinis
KEGG pathway gsg00330
Class: Metabolism > Amino acid metabolism

Modules complete in this genome:
- Proline biosynthesis, glutamate => proline (M00015)
